Organism: Methanothrix soehngenii GP6. Proteins placed by automatic annotation (unreviewed entries).

Member: CO-methylating acetyl-CoA synthase (EC 2.3.1.169). Genes: cdhC (MCON_1942, F4BWM9), cdhC (MCON_1330, F4C0K6)
  Co(I)-[corrinoid Fe-S protein] + acetyl-CoA + H(+) = methyl-Co(III)-[corrinoid Fe-S protein] + CO + CoA [RHEA:45212]

Pathway: methanogenesis from acetate (one-carbon metabolism) in Methanothrix soehngenii GP6.
